L-histidine biosynthesis in Methanobrevibacter millerae

Class: Amino-acid biosynthesis. Proteins placed by automatic annotation (unreviewed entries).

Sub-pathway: L-histidine from 5-phospho-alpha-D-ribose 1-diphosphate
Step 1 of 9: ATP phosphoribosyltransferase (EC 2.4.2.17). Genes: hisG1 (sm9_0004, A0A0U3DIR9), hisG2 (sm9_1098, A0A0U3DLP4), SAMN02910315_00512 (A0A1G5VC12), hisG (SAMN02910315_01354, A0A1G5WDK6)
  1-(5-phospho-beta-D-ribosyl)-ATP + diphosphate = 5-phospho-alpha-D-ribose 1-diphosphate + ATP [RHEA:18473]
Step 2 of 9: phosphoribosyl-ATP diphosphatase (EC 3.6.1.31). Genes: hisE (sm9_2117, A0A0U3EE22), hisE (SAMN02910315_02181, A0A1G5XEI2)
  1-(5-phospho-beta-D-ribosyl)-ATP + H2O = 1-(5-phospho-beta-D-ribosyl)-5'-AMP + diphosphate + H(+) [RHEA:22828]
Step 3 of 9: phosphoribosyl-AMP cyclohydrolase (EC 3.5.4.19). Genes: hisI (sm9_0115, A0A0U3CU91), hisI (SAMN02910315_01111, A0A1G5W2Z6)
  1-(5-phospho-beta-D-ribosyl)-5'-AMP + H2O = 1-(5-phospho-beta-D-ribosyl)-5-[(5-phospho-beta-D-ribosylamino)methylideneamino]imidazole-4-carboxamide [RHEA:20049]
Step 4 of 9: 1-(5-phosphoribosyl)-5-[(5-phosphoribosylamino)methylideneamino]imidazole-4-carboxamide isomerase (EC 5.3.1.16). Genes: hisA (sm9_1810, A0A0U3DT58), hisA (SAMN02910315_00074, A0A1G5UWR9)
  1-(5-phospho-beta-D-ribosyl)-5-[(5-phospho-beta-D-ribosylamino)methylideneamino]imidazole-4-carboxamide = 5-[(5-phospho-1-deoxy-D-ribulos-1-ylimino)methylamino]-1-(5-phospho-beta-D-ribosyl)imidazole-4-carboxamide [RHEA:15469]
Step 5 of 9: imidazole glycerol-phosphate synthase (EC 4.3.2.10). Genes: hisF (sm9_2222, A0A0U3DVG2), hisF (SAMN02910315_01240, A0A1G5W8C3)
  5-[(5-phospho-1-deoxy-D-ribulos-1-ylimino)methylamino]-1-(5-phospho-beta-D-ribosyl)imidazole-4-carboxamide + L-glutamine = D-erythro-1-(imidazol-4-yl)glycerol 3-phosphate + 5-amino-1-(5-phospho-beta-D-ribosyl)imidazole-4-carboxamide + L-glutamate + H(+) [RHEA:24793]
Step 5 of 9: imidazole glycerol-phosphate synthase (EC 4.3.2.10); glutaminase (EC 3.5.1.2). Genes: hisH (sm9_0153, A0A0U3DPU9), hisH (SAMN02910315_01147, A0A1G5W4B7)
  5-[(5-phospho-1-deoxy-D-ribulos-1-ylimino)methylamino]-1-(5-phospho-beta-D-ribosyl)imidazole-4-carboxamide + L-glutamine = D-erythro-1-(imidazol-4-yl)glycerol 3-phosphate + 5-amino-1-(5-phospho-beta-D-ribosyl)imidazole-4-carboxamide + L-glutamate + H(+) [RHEA:24793]
  L-glutamine + H2O = L-glutamate + NH4(+) [RHEA:15889]
Step 6 of 9: imidazoleglycerol-phosphate dehydratase (EC 4.2.1.19). Genes: hisB (sm9_0085, A0A0U3E1L7), hisB (SAMN02910315_01248, A0A1G5W9N2)
  D-erythro-1-(imidazol-4-yl)glycerol 3-phosphate = 3-(imidazol-4-yl)-2-oxopropyl phosphate + H2O [RHEA:11040]
Step 7 of 9: histidinol-phosphate transaminase (EC 2.6.1.9). Genes: hisC (sm9_0318, A0A0U3E784), hisC (SAMN02910315_02288, A0A1G5XKN4)
  L-histidinol phosphate + 2-oxoglutarate = 3-(imidazol-4-yl)-2-oxopropyl phosphate + L-glutamate [RHEA:23744]
Step 9 of 9: histidinol dehydrogenase (EC 1.1.1.23). Genes: hisD (sm9_0050, A0A0U3CU30), hisD (SAMN02910315_02453, A0A1G5XSD4)
  L-histidinol + 2 NAD(+) + H2O = L-histidine + 2 NADH + 3 H(+) [RHEA:20641]
